AGORA2 Escherichia coli ERR2221113: Glycine, serine, alanine, and threonine metabolism
Organism: Escherichia coli ERR2221113
22 reactions and 23 genes.

1. Aminoacetone:Oxygen Oxidoreductase (Deaminating) (Flavin-Containing), EC 1.4.3.21, 1.4.3.4, 1.4.3.6
   ammonioacetone + Water + O2 → Hydrogen peroxide + methylglyoxal + Ammonium  (cytosol)
   Genes: ERR2221113.contigs.RAST.CDS.2538

2. aspartate kinase, irreversible
   L-aspartate + ATP → 4-Phospho-L-aspartate + ADP  (cytosol)
   Genes: ERR2221113.contigs.RAST.CDS.4443 or ERR2221113.contigs.RAST.CDS.2708 or ERR2221113.contigs.RAST.CDS.3690

3. aspartate-semialdehyde dehydrogenase, EC 1.2.1.11
   L-Aspartate 4-semialdehyde + Nicotinamide adenine dinucleotide phosphate + hydrogenphosphate ⇌ 4-Phospho-L-aspartate + proton + Nicotinamide adenine dinucleotide phosphate - reduced  (cytosol)
   Genes: ERR2221113.contigs.RAST.CDS.4333

4. choline dehydrogenase, EC 1.1.1.-, 1.1.1.1
   Choline + Nicotinamide adenine dinucleotide → betaine aldehyde + proton + Nicotinamide adenine dinucleotide - reduced  (cytosol)
   Genes: ERR2221113.contigs.RAST.CDS.3796

5. betaine-aldehyde dehydrogenase, EC 1.2.1.8
   betaine aldehyde + Water + Nicotinamide adenine dinucleotide → glycine betaine + 2 proton + Nicotinamide adenine dinucleotide - reduced  (cytosol)
   Genes: ERR2221113.contigs.RAST.CDS.3795

6. betaine-aldehyde dehydrogenase, EC 1.2.1.8
   betaine aldehyde + Water + Nicotinamide adenine dinucleotide phosphate → glycine betaine + 2 proton + Nicotinamide adenine dinucleotide phosphate - reduced  (cytosol)
   Genes: ERR2221113.contigs.RAST.CDS.3795

7. homoserine dehydrogenase (NADH), EC 1.1.1.3
   L-homoserine + Nicotinamide adenine dinucleotide ⇌ L-Aspartate 4-semialdehyde + proton + Nicotinamide adenine dinucleotide - reduced  (cytosol)
   Genes: ERR2221113.contigs.RAST.CDS.2708 or ERR2221113.contigs.RAST.CDS.4443

8. homoserine dehydrogenase (NADPH), EC 1.1.1.3
   L-homoserine + Nicotinamide adenine dinucleotide phosphate ⇌ L-Aspartate 4-semialdehyde + proton + Nicotinamide adenine dinucleotide phosphate - reduced  (cytosol)
   Genes: ERR2221113.contigs.RAST.CDS.2708 or ERR2221113.contigs.RAST.CDS.4443

9. homoserine kinase, EC 2.7.1.39
   ATP + L-homoserine → ADP + proton + O-phosphonato-L-homoserine(2-)  (cytosol)
   Genes: ERR2221113.contigs.RAST.CDS.4444

10. Threonine Synthase, EC 4.2.3.1
   Water + O-phosphonato-L-homoserine(2-) → hydrogenphosphate + L-threonine  (cytosol)
   Genes: ERR2221113.contigs.RAST.CDS.4445

11. Threonine aldolase
   L-threonine → Acetaldehyde + Glycine  (cytosol)
   Genes: ERR2221113.contigs.RAST.CDS.2190

12. glycine-cleavage complex, EC 1.4.4.2
   Glycine + proton + Lipoylprotein → S-Aminomethyldihydrolipoylprotein + Carbon dioxide  (cytosol)
   Genes: ERR2221113.contigs.RAST.CDS.4584

13. glycine cleavage complex, EC 2.1.2.10
   S-Aminomethyldihydrolipoylprotein + 5,6,7,8-Tetrahydrofolate → Dihydrolipolprotein + 5,10-Methylenetetrahydrofolate + Ammonium  (cytosol)
   Genes: ERR2221113.contigs.RAST.CDS.4585 and ERR2221113.contigs.RAST.CDS.4586

14. glycine-cleavage complex, EC 1.8.1.4
   Dihydrolipolprotein + Nicotinamide adenine dinucleotide → proton + Lipoylprotein + Nicotinamide adenine dinucleotide - reduced  (cytosol)
   Genes: ERR2221113.contigs.RAST.CDS.4884 or (ERR2221113.contigs.RAST.CDS.4585 and ERR2221113.contigs.RAST.CDS.4584) or (unknown gene and ERR2221113.contigs.RAST.CDS.4585 and unknown gene)

15. Glycine Hydroxymethyltransferase, Reversible, EC 2.1.2.1
   L-serine + 5,6,7,8-Tetrahydrofolate ⇌ Glycine + Water + 5,10-Methylenetetrahydrofolate  (cytosol)
   Genes: ERR2221113.contigs.RAST.CDS.3356

16. glycine C-acetyltransferase, EC 2.3.1.29
   Acetyl-CoA + Glycine ⇌ L-2-amino-3-oxobutanoic acid + Coenzyme A  (cytosol)
   Genes: ERR2221113.contigs.RAST.CDS.3164

17. L-threonine dehydrogenase, EC 1.1.1.103
   Nicotinamide adenine dinucleotide + L-threonine → L-2-amino-3-oxobutanoic acid + proton + Nicotinamide adenine dinucleotide - reduced  (cytosol)
   Genes: ERR2221113.contigs.RAST.CDS.3163

18. L-Threonine Deaminase, EC 4.3.1.19
   L-threonine → 2-Oxobutanoate + Ammonium  (cytosol)
   Genes: ERR2221113.contigs.RAST.CDS.2383 or ERR2221113.contigs.RAST.CDS.1255

19. 3-Phospho-D-glycerateNAD+ 2-oxidoreductase, EC 1.1.1.95
   3-Phospho-D-glycerate + Nicotinamide adenine dinucleotide ⇌ 3-phosphonatooxypyruvate(3-) + proton + Nicotinamide adenine dinucleotide - reduced  (cytosol)
   Genes: ERR2221113.contigs.RAST.CDS.4594

20. Phosphoserine Transaminase, EC 2.6.1.52
   3-phosphonatooxypyruvate(3-) + L-glutamate → 2-Oxoglutarate + O-Phospho-L-serine  (cytosol)
   Genes: ERR2221113.contigs.RAST.CDS.2247

21. Phosphoserine Phosphatase (L-Serine), EC 3.1.3.3
   Water + O-Phospho-L-serine → hydrogenphosphate + L-serine  (cytosol)
   Genes: ERR2221113.contigs.RAST.CDS.720

22. d_Serine deaminase, EC 4.3.1.18
   D-serine → Ammonium + Pyruvate  (cytosol)
   Genes: ERR2221113.contigs.RAST.CDS.4183

Genes: ERR2221113.contigs.RAST.CDS.2538, ERR2221113.contigs.RAST.CDS.4333, ERR2221113.contigs.RAST.CDS.4443, ERR2221113.contigs.RAST.CDS.2708, ERR2221113.contigs.RAST.CDS.3690, ERR2221113.contigs.RAST.CDS.3795, ERR2221113.contigs.RAST.CDS.3796, ERR2221113.contigs.RAST.CDS.4584, ERR2221113.contigs.RAST.CDS.4585, ERR2221113.contigs.RAST.CDS.4586, ERR2221113.contigs.RAST.CDS.4884, ERR2221113.contigs.RAST.CDS.3356, ERR2221113.contigs.RAST.CDS.3164, ERR2221113.contigs.RAST.CDS.4444, ERR2221113.contigs.RAST.CDS.4594, ERR2221113.contigs.RAST.CDS.2247, ERR2221113.contigs.RAST.CDS.720, ERR2221113.contigs.RAST.CDS.4183, ERR2221113.contigs.RAST.CDS.2190, ERR2221113.contigs.RAST.CDS.3163, ERR2221113.contigs.RAST.CDS.2383, ERR2221113.contigs.RAST.CDS.1255, ERR2221113.contigs.RAST.CDS.4445